# Coenzyme metabolism > iron-sulfur cluster assembly machinery > plastidial SUF system > transfer phase > scaffold protein (NFU1/2/3)

Organism: Olea europaea
Source: MapMan bin assignment (PLAZA 5.0)

Genes assigned to this bin (4):
- Oeu000129.1
- Oeu004408.1
- Oeu045933.1
- Oeu056020.2

Identifier: 7.11.1.2.2
Parent bin: Coenzyme metabolism > iron-sulfur cluster assembly machinery > plastidial SUF system > transfer phase
